7,8-dihydroneopterin triphosphate biosynthesis in Leptospirillum ferrodiazotrophum

Class: Cofactor biosynthesis. Proteins placed by automatic annotation (unreviewed entries).

Sub-pathway: 7,8-dihydroneopterin triphosphate from GTP
Step 1 of 1: GTP cyclohydrolase I (EC 3.5.4.16). Genes: folE (UBAL3_24060046, C6HTR5)
  GTP + H2O = 7,8-dihydroneopterin 3'-triphosphate + formate + H(+) [RHEA:17473]
